# Inositol phosphate metabolism - Uloborus diversus
KEGG pathway udv00562
Organism: Uloborus diversus (Eukaryotes > Animals > other Arthropods > Chelicerates)
Genes are placed on KEGG's reference pathway by orthology. The organism may not use every step.
Only part of this genome's gene assignments is listed here.
Class: Metabolism > Carbohydrate metabolism

[Inositol phosphate metabolism, PI=> PIP2 => Ins(1,4,5)P3 => Ins(1,3,4,5)P4 (module M00130, complete in this genome)]
1. 1-Phosphatidyl-D-myo-inositol => 1-Phosphatidyl-1D-myo-inositol 4-phosphate. ATP + 1-Phosphatidyl-D-myo-inositol <=> ADP + 1-Phosphatidyl-1D-myo-inositol 4-phosphate (R03361, EC 2.7.1.67). Catalysed by phosphatidylinositol 4-kinase A: Pi4KIIIalpha (129221587), 129233219; phosphatidylinositol 4-kinase type 2: 129218351, 129226601; phosphatidylinositol 4-kinase B: fwd (129229232).
2. 1-Phosphatidyl-1D-myo-inositol 4-phosphate => 1-Phosphatidyl-D-myo-inositol 4,5-bisphosphate. ATP + 1-Phosphatidyl-1D-myo-inositol 4-phosphate <=> ADP + 1-Phosphatidyl-D-myo-inositol 4,5-bisphosphate (R03469, EC 2.7.1.68). Catalysed by 1-phosphatidylinositol-4-phosphate 5-kinase: 129218248, 129226037, 129231671.
3. 1-Phosphatidyl-D-myo-inositol 4,5-bisphosphate => D-myo-Inositol 1,4,5-trisphosphate. 1-Phosphatidyl-D-myo-inositol 4,5-bisphosphate + H2O <=> D-myo-Inositol 1,4,5-trisphosphate + 1,2-Diacyl-sn-glycerol (R03435, EC 3.1.4.11). Catalysed by phosphatidylinositol phospholipase C, gamma-1: 129230395, sl (129230397); phosphatidylinositol phospholipase C, delta: 129224755; phosphatidylinositol phospholipase C, beta: 129223171, 129223172, 129228133, Plc21C (129228134); phosphatidylinositol phospholipase C, epsilon: 129219127.
4. D-myo-Inositol 1,4,5-trisphosphate => 1D-myo-Inositol 1,3,4,5-tetrakisphosphate. ATP + D-myo-Inositol 1,4,5-trisphosphate <=> ADP + 1D-myo-Inositol 1,3,4,5-tetrakisphosphate (R03433, EC 2.7.1.127). Catalysed by 1D-myo-inositol-triphosphate 3-kinase: 129227482, 129232519.

[Inositol phosphate metabolism, Ins(1,3,4)P3 => phytate (module M00132, complete in this genome)]
1. 1D-myo-Inositol 1,3,4-trisphosphate => 1D-myo-Inositol 1,3,4,6-tetrakisphosphate. ATP + 1D-myo-Inositol 1,3,4-trisphosphate <=> ADP + 1D-myo-Inositol 1,3,4,6-tetrakisphosphate (R03429, EC 2.7.1.159). Catalysed by inositol-1,3,4-trisphosphate 5/6-kinase / inositol-tetrakisphosphate 1-kinase: 129232816.
2. 1D-myo-Inositol 1,3,4,6-tetrakisphosphate => 1D-myo-Inositol 1,3,4,5,6-pentakisphosphate. ATP + 1D-myo-Inositol 1,3,4,6-tetrakisphosphate <=> ADP + 1D-myo-Inositol 1,3,4,5,6-pentakisphosphate (R03478, EC 2.7.1.140). Catalysed by inositol-polyphosphate multikinase: Ipk2 (129225508).
3. 1D-myo-Inositol 1,3,4,5,6-pentakisphosphate => Phytic acid. Phytic acid + ADP <=> 1D-myo-Inositol 1,3,4,5,6-pentakisphosphate + ATP (R05202, EC 2.7.1.158). Catalysed by inositol-pentakisphosphate 2-kinase: Ipk1 (129227271).

[Inositol phosphate metabolism, Ins(1,3,4,5)P4 => Ins(1,3,4)P3 => myo-inositol (module M00131, partly present)]
1. 1D-myo-Inositol 1,3,4,5-tetrakisphosphate => 1D-myo-Inositol 1,3,4-trisphosphate. 1D-myo-Inositol 1,3,4,5-tetrakisphosphate + H2O <=> 1D-myo-Inositol 1,3,4-trisphosphate + Orthophosphate (R03430, EC 3.1.3.56). Catalysed by inositol polyphosphate 5-phosphatase INPP5A: 5PtaseI (129231389); inositol polyphosphate 5-phosphatase INPP5J/K: 129228238.
2. 1D-myo-Inositol 1,3,4-trisphosphate => D-myo-Inositol 3,4-bisphosphate. 1D-myo-Inositol 1,3,4-trisphosphate + H2O <=> D-myo-Inositol 3,4-bisphosphate + Orthophosphate (R03427, EC 3.1.3.57). Catalysed by inositol polyphosphate 1-phosphatase: Ipp (129225965).
3. D-myo-Inositol 3,4-bisphosphate => 1D-myo-Inositol 3-phosphate. Reaction R04372.
4. 1D-myo-Inositol 3-phosphate => myo-Inositol. 1D-myo-Inositol 3-phosphate + H2O <=> myo-Inositol + Orthophosphate (R01187, EC 3.1.3.25). Catalysed by myo-inositol-1(or 4)-monophosphatase: 129233356.

[Further reactions]
* 1-Phosphatidyl-D-myo-inositol => Inositol 1-phosphate. 1-Phosphatidyl-D-myo-inositol + H2O <=> Inositol 1-phosphate + 1,2-Diacyl-sn-glycerol (R03332, EC 3.1.4.11). Catalysed by phosphatidylinositol phospholipase C, gamma-1: 129230395, sl; phosphatidylinositol phospholipase C, delta: 129224755; phosphatidylinositol phospholipase C, beta: 129223171, 129223172, 129228133, Plc21C; phosphatidylinositol phospholipase C, epsilon: 129219127.
* Inositol 1-phosphate => myo-Inositol. Inositol 1-phosphate + H2O <=> myo-Inositol + Orthophosphate (R01185, EC 3.1.3.25). Catalysed by myo-inositol-1(or 4)-monophosphatase: 129233356.
* Glycerone phosphate => D-Glyceraldehyde 3-phosphate. D-Glyceraldehyde 3-phosphate <=> Glycerone phosphate (R01015, EC 5.3.1.1). Catalysed by triosephosphate isomerase (TIM): Tpi (129226411).
* myo-Inositol => D-Glucuronate. myo-Inositol + Oxygen <=> D-Glucuronate + H2O (R01184, EC 1.13.99.1). Catalysed by inositol oxygenase: 129224484, 129224615.
* myo-Inositol => 1-Phosphatidyl-D-myo-inositol. CDP-diacylglycerol + myo-Inositol <=> CMP + 1-Phosphatidyl-D-myo-inositol (R01802, EC 2.7.8.11). Catalysed by CDP-diacylglycerol--inositol 3-phosphatidyltransferase: Pis (129221585).
* 1-Phosphatidyl-D-myo-inositol => 1-Phosphatidyl-1D-myo-inositol 3-phosphate. ATP + 1-Phosphatidyl-D-myo-inositol <=> ADP + 1-Phosphatidyl-1D-myo-inositol 3-phosphate (R03362, EC 2.7.1.137, 2.7.1.154). Catalysed by phosphatidylinositol 3-kinase: Pi3K59F (129223770); phosphatidylinositol-4-phosphate 3-kinase: Pi3K68D (129224285).
* 1-Phosphatidyl-1D-myo-inositol 3-phosphate => 1-Phosphatidyl-D-myo-inositol. 1-Phosphatidyl-1D-myo-inositol 3-phosphate + H2O <=> 1-Phosphatidyl-D-myo-inositol + Orthophosphate (R03363, EC 3.1.3.67). Catalysed by phosphatidylinositol-3,4,5-trisphosphate 3-phosphatase and dual-specificity protein phosphatase PTEN: 129221940.
* Phosphatidylinositol-3,4,5-trisphosphate => 1-Phosphatidyl-D-myo-inositol 4,5-bisphosphate. Phosphatidylinositol-3,4,5-trisphosphate + H2O <=> 1-Phosphatidyl-D-myo-inositol 4,5-bisphosphate + Orthophosphate (R04513, EC 3.1.3.67). Catalysed by phosphatidylinositol-3,4,5-trisphosphate 3-phosphatase and dual-specificity protein phosphatase PTEN: 129221940.
* 1-Phosphatidyl-D-myo-inositol 4,5-bisphosphate => 1-Phosphatidyl-1D-myo-inositol 4-phosphate. 1-Phosphatidyl-D-myo-inositol 4,5-bisphosphate + H2O <=> 1-Phosphatidyl-1D-myo-inositol 4-phosphate + Orthophosphate (R04404, EC 3.1.3.36). Catalysed by inositol polyphosphate 5-phosphatase INPP5B/F: 129228228; synaptojanin: Synj (129218917).
* 1-Phosphatidyl-1D-myo-inositol 4-phosphate => 1-Phosphatidyl-1D-myo-inositol 3,4-bisphosphate. ATP + 1-Phosphatidyl-1D-myo-inositol 4-phosphate <=> ADP + 1-Phosphatidyl-1D-myo-inositol 3,4-bisphosphate (R05795, EC 2.7.1.154). Catalysed by phosphatidylinositol-4-phosphate 3-kinase: Pi3K68D.
* 1-Phosphatidyl-1D-myo-inositol 3,5-bisphosphate => 1-Phosphatidyl-1D-myo-inositol 5-phosphate. 1-Phosphatidyl-1D-myo-inositol 3,5-bisphosphate + H2O <=> 1-Phosphatidyl-1D-myo-inositol 5-phosphate + Orthophosphate (R10928, EC 3.1.3.95). Catalysed by myotubularin-related protein 1/2: mtm (129231834); myotubularin-related protein 3/4: 129227265; myotubularin-related protein 6/7/8: Mtmr6 (129216856); myotubularin-related protein 14: 129222880.
* 1-Phosphatidyl-1D-myo-inositol 5-phosphate => 1-Phosphatidyl-D-myo-inositol 4,5-bisphosphate. ATP + 1-Phosphatidyl-1D-myo-inositol 5-phosphate <=> ADP + 1-Phosphatidyl-D-myo-inositol 4,5-bisphosphate (R05803, EC 2.7.1.149). Catalysed by 1-phosphatidylinositol-5-phosphate 4-kinase: 129223161.
* 1-Phosphatidyl-D-myo-inositol 4,5-bisphosphate => Phosphatidylinositol-3,4,5-trisphosphate. ATP + 1-Phosphatidyl-D-myo-inositol 4,5-bisphosphate <=> ADP + Phosphatidylinositol-3,4,5-trisphosphate (R04545, EC 2.7.1.153). Catalysed by phosphatidylinositol-4,5-bisphosphate 3-kinase catalytic subunit alpha/beta/delta: Pi3K92E (129224238), 129228462.
* Phosphatidylinositol-3,4,5-trisphosphate => 1-Phosphatidyl-1D-myo-inositol 3,4-bisphosphate. Phosphatidylinositol-3,4,5-trisphosphate + H2O <=> 1-Phosphatidyl-1D-myo-inositol 3,4-bisphosphate + Orthophosphate (R09827, EC 3.1.3.36). Catalysed by inositol polyphosphate 5-phosphatase INPP5B/F: 129228228; synaptojanin: Synj.
* 1-Phosphatidyl-1D-myo-inositol 3,5-bisphosphate => 1-Phosphatidyl-1D-myo-inositol 3-phosphate. 1-Phosphatidyl-1D-myo-inositol 3,5-bisphosphate + H2O <=> 1-Phosphatidyl-1D-myo-inositol 3-phosphate + Orthophosphate (R12124, EC 3.1.3.-). Catalysed by phosphatidylinositol 3,5-bisphosphate 5-phosphatase: FIG4 (129224114).
* 1-Phosphatidyl-1D-myo-inositol 4-phosphate => 1-Phosphatidyl-D-myo-inositol. 1-Phosphatidyl-1D-myo-inositol 4-phosphate + H2O <=> 1-Phosphatidyl-D-myo-inositol + Orthophosphate (R11680, EC 3.1.3.-). Catalysed by phosphatidylinositol 4-phosphatase: Sac1 (129225565); phosphatidylinositol 4-phosphatase: sp3 (129227707).
* D-myo-Inositol 1,4,5-trisphosphate => 1D-myo-Inositol 1,4-bisphosphate. D-myo-Inositol 1,4,5-trisphosphate + H2O <=> 1D-myo-Inositol 1,4-bisphosphate + Orthophosphate (R03394, EC 3.1.3.56). Catalysed by inositol polyphosphate 5-phosphatase INPP5A: 5PtaseI; inositol polyphosphate 5-phosphatase INPP5J/K: 129228238.
* 1D-myo-Inositol 1,4-bisphosphate => myo-Inositol 4-phosphate. 1D-myo-Inositol 1,4-bisphosphate + H2O <=> myo-Inositol 4-phosphate + Orthophosphate (R03393, EC 3.1.3.57). Catalysed by inositol polyphosphate 1-phosphatase: Ipp.
* myo-Inositol 4-phosphate => myo-Inositol. myo-Inositol 4-phosphate + H2O <=> myo-Inositol + Orthophosphate (R01186, EC 3.1.3.25). Catalysed by myo-inositol-1(or 4)-monophosphatase: 129233356.
* D-myo-Inositol 1,4,5-trisphosphate => 1D-myo-Inositol 1,4,5,6-tetrakisphosphate. ATP + D-myo-Inositol 1,4,5-trisphosphate <=> ADP + 1D-myo-Inositol 1,4,5,6-tetrakisphosphate (R05800, EC 2.7.1.151). Catalysed by inositol-polyphosphate multikinase: Ipk2.
* 1D-myo-Inositol 1,4,5,6-tetrakisphosphate => 1D-myo-Inositol 1,3,4,5,6-pentakisphosphate. ATP + 1D-myo-Inositol 1,4,5,6-tetrakisphosphate <=> ADP + 1D-myo-Inositol 1,3,4,5,6-pentakisphosphate (R05801, EC 2.7.1.151). Catalysed by inositol-polyphosphate multikinase: Ipk2.
* 1D-myo-Inositol 1,3,4,5-tetrakisphosphate => D-myo-Inositol 1,4,5-trisphosphate. 1D-myo-Inositol 1,3,4,5-tetrakisphosphate + H2O <=> D-myo-Inositol 1,4,5-trisphosphate + Orthophosphate (R03434, EC 3.1.3.62). Catalysed by multiple inositol-polyphosphate phosphatase / 2,3-bisphosphoglycerate 3-phosphatase: 129221851.
* 1D-myo-Inositol 1,3,4-trisphosphate => 1D-myo-Inositol 1,3,4,5-tetrakisphosphate. ATP + 1D-myo-Inositol 1,3,4-trisphosphate <=> ADP + 1D-myo-Inositol 1,3,4,5-tetrakisphosphate (R03428, EC 2.7.1.159). Catalysed by inositol-1,3,4-trisphosphate 5/6-kinase / inositol-tetrakisphosphate 1-kinase: 129232816.
* Phytic acid => 1-Diphosinositol pentakisphosphate. ATP + Phytic acid <=> ADP + 1-Diphosinositol pentakisphosphate (R05799, EC 2.7.4.24). Catalysed by inositol-hexakisphosphate/diphosphoinositol-pentakisphosphate 1-kinase: l(1)G0196 (129223385).
* 1-Diphosinositol pentakisphosphate => 1D-myo-Inositol 1,5-bis(diphosphate) 2,3,4,6-tetrakisphosphate. ATP + 1-Diphosinositol pentakisphosphate <=> ADP + 1D-myo-Inositol 1,5-bis(diphosphate) 2,3,4,6-tetrakisphosphate (R10548, EC 2.7.4.21). Catalysed by inositol-hexakisphosphate 5-kinase: 129216101, 129221430, 129233699.
* Phytic acid => 5-PP-InsP5. ATP + Phytic acid <=> ADP + 5-PP-InsP5 (R09087, EC 2.7.4.21). Catalysed by inositol-hexakisphosphate 5-kinase: 129216101, 129221430, 129233699.
* 5-PP-InsP5 => 1D-myo-Inositol 1,5-bis(diphosphate) 2,3,4,6-tetrakisphosphate. ATP + 5-PP-InsP5 <=> ADP + 1D-myo-Inositol 1,5-bis(diphosphate) 2,3,4,6-tetrakisphosphate (R08964, EC 2.7.4.24). Catalysed by inositol-hexakisphosphate/diphosphoinositol-pentakisphosphate 1-kinase: l(1)G0196.
* 1D-myo-Inositol 3,4,5,6-tetrakisphosphate <=> 1D-myo-Inositol 1,3,4,5,6-pentakisphosphate. ATP + 1D-myo-Inositol 3,4,5,6-tetrakisphosphate <=> ADP + 1D-myo-Inositol 1,3,4,5,6-pentakisphosphate (R03479, EC 2.7.1.134). Catalysed by inositol-1,3,4-trisphosphate 5/6-kinase / inositol-tetrakisphosphate 1-kinase: 129232816.
* D-Glucose 6-phosphate <=> 1D-myo-Inositol 3-phosphate (R07324, EC 5.5.1.4). Catalysed by myo-inositol-1-phosphate synthase: 129225734, 129226382.

[Modules complete in this genome]
* Inositol phosphate metabolism, PI=> PIP2 => Ins(1,4,5)P3 => Ins(1,3,4,5)P4 (M00130)
* Inositol phosphate metabolism, Ins(1,3,4)P3 => phytate (M00132)
